Protein biosynthesis > translation initiation > Pre-Initiation Complex (PIC) module > eIF2 Met-tRNA binding factor activity > eIF2 Met-tRNA binding factor complex
Citrus clementina, MapMan bin assignment (PLAZA 5.0)

Identifier: 17.4.1.2.1
Parent bin: Protein biosynthesis > translation initiation > Pre-Initiation Complex (PIC) module > eIF2 Met-tRNA binding factor activity
Child terms with annotated genes: Protein biosynthesis > translation initiation > Pre-Initiation Complex (PIC) module > eIF2 Met-tRNA binding factor activity > eIF2 Met-tRNA binding factor complex > component eIF2-alpha (1); Protein biosynthesis > translation initiation > Pre-Initiation Complex (PIC) module > eIF2 Met-tRNA binding factor activity > eIF2 Met-tRNA binding factor complex > component eIF2-beta (2); Protein biosynthesis > translation initiation > Pre-Initiation Complex (PIC) module > eIF2 Met-tRNA binding factor activity > eIF2 Met-tRNA binding factor complex > component eIF2-gamma (1)

Protein biosynthesis > translation initiation > Pre-Initiation Complex (PIC) module > eIF2 Met-tRNA binding factor activity > eIF2 Met-tRNA binding factor complex > component eIF2-alpha (1):
LOC18045118

Protein biosynthesis > translation initiation > Pre-Initiation Complex (PIC) module > eIF2 Met-tRNA binding factor activity > eIF2 Met-tRNA binding factor complex > component eIF2-beta (2):
LOC18039839, LOC18051688

Protein biosynthesis > translation initiation > Pre-Initiation Complex (PIC) module > eIF2 Met-tRNA binding factor activity > eIF2 Met-tRNA binding factor complex > component eIF2-gamma (1):
LOC18033082
